A pathway in Mus musculus.

Interactions (the order is not curated; it follows the arrows of the diagram):
1. (Wnt1, Wnt10a, Wnt10b, Wnt7a, Wnt16, Wnt6, Wnt5a, Wnt2b, Wnt11, Wnt4, Wnt3a, Wnt5b, Wnt9b, Wnt2, Wnt3, Wnt7b) -> (Fzd1, Fzd8, Fzd4, Fzd2, Fzd7, Fzd9, Fzd5, Fzd6, Fzd3)
2. (Wnt1, Wnt10a, Wnt10b, Wnt7a, Wnt16, Wnt6, Wnt5a, Wnt2b, Wnt11, Wnt4, Wnt3a, Wnt5b, Wnt9b, Wnt2, Wnt3, Wnt7b) -> (Lrp5, Lrp6, Fzd1, Fzd8, Fzd4, Fzd2, Fzd7, Fzd9, Fzd5, Fzd6, Fzd3)
3. (Fzd1, Fzd8, Fzd4, Fzd2, Fzd7, Fzd9, Fzd5, Fzd6, Fzd3) -> (Dvl2, Dvl3, Dvl1)
4. (Dvl2, Dvl3, Dvl1) -> Calcium
5. (Dvl2, Dvl3, Dvl1) -> (Mapk9, Mapk10, Mapk8)
6. (Dvl2, Dvl3, Dvl1) -> Rhoa
7. Calcium -> Cytoskeleton / planar cell polarity
8. (Mapk9, Mapk10, Mapk8) -> Cytoskeleton / planar cell polarity
9. Rhoa -> Cytoskeleton / planar cell polarity
10. (Lrp5, Lrp6, Fzd1, Fzd8, Fzd4, Fzd2, Fzd7, Fzd9, Fzd5, Fzd6, Fzd3) -> (Dvl2, Dvl3, Dvl1)
11. (Dvl2, Dvl3, Dvl1) -> Ctnnb1
12. Ctnnb1 -> Transcription [nucleus]
13. Nphp3:Invs complex -| (Dvl2, Dvl3, Dvl1)
14. Nphp3:Invs complex -| (Dvl2, Dvl3, Dvl1) (dashed line; Proposed Inhibition)

Genes and proteins (37): Nphp3, Rhoa, Ctnnb1, Invs, Lrp5, Lrp6, Wnt1, Wnt10a, Wnt10b, Wnt7a, Wnt16, Wnt6, Wnt5a, Wnt2b, Wnt11, Wnt4, Wnt3a, Wnt5b, Wnt9b, Wnt2, Wnt3, Wnt7b, Fzd1, Fzd8, Fzd4, Fzd2, Fzd7, Fzd9, Fzd5, Fzd6, Fzd3, Dvl2, Dvl3, Dvl1, Mapk9, Mapk10, Mapk8

Metabolites: Calcium

This is the pathway: Wnt signaling in kidney disease
Organism: Mus musculus. WikiPathways WP4150.
This pathway was inferred from Mus musculus pathway WP3857 (rev 90797)] with a 100.0% conversion rate.
Classified as: Wnt signaling, the planar cell polarity pathway; signaling pathway; kidney disease; Wnt signaling pathway; disease pathway

This pathway is modeled after Figure 5 of the article "Glomerulocystic kidney disease" (Bissler, et al. 2010). The gene product Wnt signals two different paths titled canonical and non-canonical. The non-canonical path is mediated by the membrane bound protein Disheveled (Dvl) which then controls the planar cell Polarity. The canonical path on the other hand is mediated by the cytoplasmic protein Disheveled (Dvl) and then is effected through b-catenin transcription. The complex of Nphp2 and Nphp3 seem to help facilitate the process by controlling the Wnt signaling.  Bergmann, et al. (2008) showed that Nphp3 deficiency in Xenopus resulted to planar cell polarity defects.

Proteins on this pathway have targeted assays available via the CPTAC Assay Portal.

Diagram labels: Non-canonical; Canonical; Cytoplasmic disheveled; Membrane-bound disheveled
References:
- Bergmann C et al. (2008) Loss of nephrocystin-3 function can cause embryonic lethality, Meckel-Gruber-like syndrome, situs inversus, and renal-hepatic-pancreatic dysplasia. Am J Hum Genet. PMID 18371931
- Bissler JJ et al. (2010) Glomerulocystic kidney disease. Pediatr Nephrol. PMID 20091054